Osmoregulated periplasmic glucan (OPG) biosynthesis in Pandoraea pneumonica

Class: Glycan metabolism. Proteins placed by automatic annotation (unreviewed entries).

Other members. Genes: mdoG_1 (PPN31114_02887, A0A5E4VW26), opgH (PPN31114_03603, A0A5E4X0P8), mdoG_2 (PPN31114_03604, A0A5E4X0S3)
